One subsystem of Jatropha curcas (marce2336/JcLipidWorflow), a genome-scale metabolic model of Jatropha curcas: 7 reactions and 11 genes.

- Uracil + 5-phospho-D-ribose 1-diphosphate + H2O → UMP + 2 Hydrogen phosphate + H+ in the plastid. Uracil phosphoribosyltransferase (EC 2.4.2.9), encoded by UPP.
- UMP + ATP + H+ ⇌ UDP + ADP in the plastid. UridylateCytidylate kinase (EC 2.7.4.14), encoded by LOC105640099 or LOC105640100.
- UMP + H2O → Uridine + Hydrogen phosphate in the cytosol. UMP phosphohydrolase (EC 3.1.3.5), encoded by LOC105631443 or LOC105631978 or 105633931 or LOC105637905.
- Uridine [cytosol] ⇌ Uridine [plastid]. Uridine Transport, encoded by --.
- Uridine + ATP → UMP + ADP + H+ in the plastid. Uridine kinase (EC 2.7.1.48), encoded by UKL2.
- Uridine + H2O → Uracil + D-Ribose in the cytosol. Uridine hydrolase (EC 3.2.2.3), encoded by URH1.
- UDP + ATP → UTP + ADP + H+ in the plastid. Nucleoside diphosphate kinase (EC 2.7.4.6), encoded by NDPK2.

Subsystem: Pyrimidine salvage